Organism: Mus musculus (translated from human by orthology)
Evidence: text mining, prediction, high-throughput screens or automatic expansion of pathway diagrams; not curated as such by hand

Text-mined or predicted regulation:
Transcription factors without a cited paper, each regulates transcription of [this gene product]: Ctcf, Ets1, Tfap2c [PAZAR, DoRothEA confidence D]

Target: Ighv5-9
Identifier: A0A075B5Q2